DNA replication in Thermus oshimai JL-2

Class: Genetic information processing. Proteins placed by automatic annotation (unreviewed entries).

Member: ribonucleoside-diphosphate reductase (EC 1.17.4.1). Genes: Theos_0365 (K7QY19)
  a 2'-deoxyribonucleoside 5'-diphosphate + [thioredoxin]-disulfide + H2O = a ribonucleoside 5'-diphosphate + [thioredoxin]-dithiol [RHEA:23252]
Other members. Genes: Theos_2350 (K7RLT2)
